RNA processing > RNA surveillance > non-canonical RNA decapping and decay > decapping nuclease (DXO1)
Spirodela polyrhiza, MapMan bin assignment (PLAZA 5.0)

Identifier: 16.4.3.1
Parent bin: RNA processing > RNA surveillance > non-canonical RNA decapping and decay

Genes assigned to this bin (1):
- Spipo5G0052700
